(R)-pantothenate biosynthesis in Podospora anserina S mat+

Class: Cofactor biosynthesis. Proteins placed by automatic annotation (unreviewed entries).

Sub-pathway: (R)-pantoate from 3-methyl-2-oxobutanoate
Step 1 of 2: 3-methyl-2-oxobutanoate hydroxymethyltransferase (EC 2.1.2.11). Genes: B2ARH8
  (6R)-5,10-methylene-5,6,7,8-tetrahydrofolate + 3-methyl-2-oxobutanoate + H2O = 2-dehydropantoate + (6S)-5,6,7,8-tetrahydrofolate [RHEA:11824]

Sub-pathway: (R)-pantothenate from (R)-pantoate and beta-alanine
Step 1 of 1: pantoate--beta-alanine ligase (AMP-forming) (EC 6.3.2.1). Genes: B2AZA0
  (R)-pantoate + beta-alanine + ATP = (R)-pantothenate + AMP + diphosphate + H(+) [RHEA:10912]
